Redox homeostasis > glutathione-based redox regulation > glutathione S-transferase activities > class TCHQD glutathione S-transferase
Lactuca sativa, MapMan bin assignment (PLAZA 5.0)

Identifier: 10.3.3.6
Parent bin: Redox homeostasis > glutathione-based redox regulation > glutathione S-transferase activities

Genes assigned to this bin (1):
- Lsat_1_v5_gn_1_7480
